Gluconeogenesis in Rhodobacter xanthinilyticus

Class: Carbohydrate biosynthesis. Proteins placed by automatic annotation (unreviewed entries).

Member: glucose-6-phosphate isomerase (EC 5.3.1.9). Genes: pgi (LPB142_06775, A0A1D9MGP5)
  alpha-D-glucose 6-phosphate = beta-D-fructose 6-phosphate [RHEA:11816]
Member: triose-phosphate isomerase (EC 5.3.1.1). Genes: tpiA (LPB142_10255, A0A1D9MGJ7)
  D-glyceraldehyde 3-phosphate = dihydroxyacetone phosphate [RHEA:18585]
Member: phosphoenolpyruvate carboxykinase (ATP) (EC 4.1.1.49). Genes: pckA (LPB142_14055, A0A1D9MET8)
  oxaloacetate + ATP = phosphoenolpyruvate + ADP + CO2 [RHEA:18617]
Member: pyruvate carboxylase (EC 6.4.1.1). Genes: LPB142_13005 (A0A1D9ME35)
  hydrogencarbonate + pyruvate + ATP = oxaloacetate + ADP + phosphate + H(+) [RHEA:20844]
